Organism: Novispirillum itersonii. Proteins placed by automatic annotation (unreviewed entries).

Sub-pathway: 1-deoxy-D-xylulose 5-phosphate from D-glyceraldehyde 3-phosphate and pyruvate
Step 1 of 1: 1-deoxy-D-xylulose-5-phosphate synthase (EC 2.2.1.7). Genes: dxs (FHS48_002335, A0A7W9ZGN8)
  D-glyceraldehyde 3-phosphate + pyruvate + H(+) = 1-deoxy-D-xylulose 5-phosphate + CO2 [RHEA:12605]

Pathway: 1-deoxy-D-xylulose 5-phosphate biosynthesis (metabolic intermediate biosynthesis) in Novispirillum itersonii.
